L-tryptophan biosynthesis in Saccharopolyspora aridisoli

Class: Amino-acid biosynthesis. Proteins placed by automatic annotation (unreviewed entries).

Sub-pathway: L-tryptophan from chorismate
Step 1 of 5: anthranilate synthase (EC 4.1.3.27). Genes: trpE (E1161_06220, A0A4R4URR5)
  chorismate + L-glutamine = anthranilate + pyruvate + L-glutamate + H(+) [RHEA:21732]
Step 2 of 5: anthranilate phosphoribosyltransferase (EC 2.4.2.18). Genes: trpD (E1161_06025, A0A4R4US64)
  N-(5-phospho-beta-D-ribosyl)anthranilate + diphosphate = 5-phospho-alpha-D-ribose 1-diphosphate + anthranilate [RHEA:11768]
Step 4 of 5: indole-3-glycerol-phosphate synthase (EC 4.1.1.48). Genes: trpC (E1161_06210, A0A4R4UQU5)
  1-(2-carboxyphenylamino)-1-deoxy-D-ribulose 5-phosphate + H(+) = (1S,2R)-1-C-(indol-3-yl)glycerol 3-phosphate + CO2 + H2O [RHEA:23476]
Step 5 of 5: tryptophan synthase (EC 4.2.1.20). Genes: trpB (E1161_06205, A0A4R4UQU9), trpA (E1161_06200, A0A4R4UVT4)
  (1S,2R)-1-C-(indol-3-yl)glycerol 3-phosphate + L-serine = D-glyceraldehyde 3-phosphate + L-tryptophan + H2O [RHEA:10532]
